Organism: Bifidobacterium goeldii. Proteins placed by automatic annotation (unreviewed entries).

Other members. Genes: pafA (D2E25_1096, A0A430FJR7)

Pathway: protein pupylation (protein modification) in Bifidobacterium goeldii.
